Organism: Muricoccus nepalensis. Proteins placed by automatic annotation (unreviewed entries).

Sub-pathway: dUMP from dCTP (dUTP route)
Step 1 of 2: dCTP deaminase (EC 3.5.4.13). Genes: dcd (EAH89_07370, A0A502GAZ2)
  dCTP + H2O + H(+) = dUTP + NH4(+) [RHEA:22680]
Step 2 of 2: dUTP diphosphatase (EC 3.6.1.23). Genes: dut (EAH89_12270, A0A502G5T3)
  dUTP + H2O = dUMP + diphosphate + H(+) [RHEA:10248]

Pathway: dUMP biosynthesis (pyrimidine metabolism) in Muricoccus nepalensis.
